Organism: Rattus norvegicus (translated from human by orthology)
Evidence: text mining, prediction, high-throughput screens or automatic expansion of pathway diagrams; not curated as such by hand

Text-mined or predicted regulation:
1. Phosphorylation at Ser3 by Egf [BEL-Large-Corpus; PMID 17081983]; Limk2 [Sparser; PMID 30716360]

Target: Cfl2
Identifier: M0RC65